TCA cycle in Segetibacter koreensis DSM 18137
Subsystem of EMBL GEMs Segetibacter koreensis DSM 18137, a genome-scale metabolic model of Segetibacter koreensis DSM 18137. It holds 3 reactions and 3 genes.
The model file names no subsystems; reactions are grouped by the subsystem or pathway that their identifiers have in BiGG, VMH, KEGG or MetaCyc, so a group may be only a fragment of its pathway.

- 2-Oxoglutarate + CoA + H+ + Oxidized ferredoxin => CO2 + Succinyl-CoA + Reduced ferredoxin in the cytosol. 2-oxoglutarate synthase (rev) (EC 1.2.7.3), no gene assigned.
- NAD+ + Dihydrolipoamide => H+ + NADH + Lipoamide in the cytosol. Pyruvate dehydrogenase (dihydrolipoamide dehydrogenase) reversible (EC 1.8.1.4), encoded by WP_018612490.1 or WP_018617040.1.
- 2-Oxoglutarate + H+ + Lipoamide <=> CO2 + S Succinyldihydrolipoamide in the cytosol. Oxoglutarate dehydrogenase (lipoamide) (EC 1.2.4.2), encoded by WP_018616822.1.

Genes: WP_018616822.1, WP_018612490.1, WP_018617040.1